Organism: Aspergillus aculeatus ATCC 16872. Proteins placed by automatic annotation (unreviewed entries).

Sub-pathway: L-glutamate 5-semialdehyde from L-glutamate
Step 2 of 2: glutamate-5-semialdehyde dehydrogenase (EC 1.2.1.41). Genes: ASPACDRAFT_128162 (A0A1L9WEL5)
  L-glutamate 5-semialdehyde + phosphate + NADP(+) = L-glutamyl 5-phosphate + NADPH + H(+) [RHEA:19541]

Sub-pathway: L-glutamate 5-semialdehyde from L-ornithine
Step 1 of 1: ornithine aminotransferase (EC 2.6.1.13). Genes: ASPACDRAFT_49969 (A0A1L9X676)
  a 2-oxocarboxylate + L-ornithine = L-glutamate 5-semialdehyde + an L-alpha-amino acid [RHEA:13877]

Sub-pathway: L-proline from L-glutamate 5-semialdehyde
Step 1 of 1: pyrroline-5-carboxylate reductase (EC 1.5.1.2). Genes: ASPACDRAFT_74791 (A0A1L9XA04)
  L-proline + NADP(+) = (S)-1-pyrroline-5-carboxylate + NADPH + 2 H(+) [RHEA:14109]

Pathway: L-proline biosynthesis (amino-acid biosynthesis) in Aspergillus aculeatus ATCC 16872.
